Organism: Fragaria vesca
Source: MapMan bin assignment (PLAZA 5.0)

MAP-kinase (7):
FvH4_7g07280, FvH4_4g25430, FvH4_6g41790, FvH4_7g21250, FvH4_4g14540, FvH4_4g14580, FvH4_5g09220

MapMan bin: Protein modification > phosphorylation > protein dual-specifity phosphatase families
Identifier: 18.4.27
Parent bin: Protein modification > phosphorylation
Child terms with annotated genes: Protein modification > phosphorylation > protein dual-specifity phosphatase families > MAP-kinase phosphatase (7)
